Protein biosynthesis > organelle machinery > plastidial ribosome > large ribosomal subunit proteome > component psRPL19
Oryza alta, MapMan bin assignment (PLAZA 5.0)

Identifier: 17.7.2.1.17
Parent bin: Protein biosynthesis > organelle machinery > plastidial ribosome > large ribosomal subunit proteome

Genes assigned to this bin (1):
- GWHGAZTO071488
